Cysteine Metabolism in Providencia heimbachae P12672
Subsystem of EMBL GEMs Providencia heimbachae P12672, a genome-scale metabolic model of Providencia heimbachae P12672. It holds 14 reactions and 29 genes.
The model file names no subsystems; reactions are grouped by the subsystem or pathway that their identifiers have in BiGG, VMH, KEGG or MetaCyc, so a group may be only a fragment of its pathway.

reaction | equation | compartment | EC | gene rule | PMID
Alanyl aminopeptidase (cys-gly) | Cys-Gly + H2O => L-Cysteine + Glycine | cytosol | 3.4.13.18 | WP_068439588.1 or WP_068439985.1 or WP_068442279.1 or WP_068445245.1 or WP_068445255.1 | -
Cysteine synthase  Thiosulfate | O-Acetyl-L-serine + Reduced thioredoxin + Thiosulfate <=> Acetate + L-Cysteine + H+ + Sulfite + Oxidized thioredoxin | cytosol | 2.5.1.47, 2.5.1.49, 4.2.99.8 | - | -
Cysteine Desulfhydrase | L-Cysteine + H2O => Hydrogen sulfide + Ammonium + Pyruvate | cytosol | 4.4.1.8 | WP_068439224.1 or WP_068439246.1 or WP_068440748.1 | -
Cysteine synthase | O-Acetyl-L-serine + Hydrogen sulfide => Acetate + L-Cysteine + H+ | cytosol | 2.5.1.65 | WP_068445193.1 or WP_068445201.1 | -
Cysteine desulfurase | L-Cysteine => L-Alanine + Sulfur | cytosol | - | WP_068445255.1 | -
Sulfite reductase  NADPH2 | 5 H+ + 3 Nicotinamide adenine dinucleotide phosphate - reduced + Sulfite => 3 H2O + Hydrogen sulfide + 3 Nicotinamide adenine dinucleotide phosphate | cytosol | 1.8.1.2 | WP_068441240.1 or (WP_068446389.1 and WP_068446390.1) | -
D-cysteine desulfhydrase | D-Cysteine + H2O => Hydrogen sulfide + Ammonium + Pyruvate | cytosol | 4.4.1.15 | WP_068442498.1 | -
Sulfate adenyltransferase | ATP + GTP + H2O + Sulfate => Adenosine 5'-phosphosulfate + GDP + Phosphate + Diphosphate | cytosol | 2.7.7.4 | WP_068438404.1 or (WP_068446381.1 and WP_068446383.1) | -
Adenylyl-sulfate kinase | Adenosine 5'-phosphosulfate + ATP => ADP + H+ + 3'-Phosphoadenylyl sulfate | cytosol | 2.7.1.25 | WP_082787497.1 or WP_082787594.1 | -
Phosphoadenylyl-sulfate reductase (thioredoxin) | 3'-Phosphoadenylyl sulfate + Reduced thioredoxin => 2 H+ + Adenosine 3',5'-bisphosphate + Sulfite + Oxidized thioredoxin | cytosol | 1.8.4.8 | WP_068439725.1 or WP_068446387.1 or (WP_068439725.1 and WP_068446387.1) or (WP_068446120.1 and WP_068446387.1) | -
3',5'-bisphosphate nucleotidase | H2O + Adenosine 3',5'-bisphosphate => AMP + Phosphate | cytosol | 3.1.3.7 | WP_068439853.1 | -
Phosphoadenylyl-sulfate reductase (glutaredoxin) | Glutaredoxin (reduced) + 3'-Phosphoadenylyl sulfate => Glutaredoxin (oxidized) + 2 H+ + Adenosine 3',5'-bisphosphate + Sulfite | cytosol | 1.8.4.8 | WP_068442049.1 or WP_068443191.1 or WP_068446387.1 or (WP_068442049.1 and WP_068446387.1) or (WP_068443191.1 and WP_068446387.1) or (WP_068443638.1 and WP_068446387.1) | -
Serine O-acetyltransferase | Acetyl-CoA + L-Serine <=> O-Acetyl-L-serine + Coenzyme A | cytosol | 2.3.1.30 | WP_068438112.1 or WP_068438957.1 | -
O-acetyl-L-serine sulfhydrylase | O-Acetyl-L-serine + Thiosulfate => Acetate + S-Sulfo-L-cysteine | cytosol | 2.5.1.47 | WP_068442668.1 or WP_068445201.1 | -